Nocardiopsis dassonvillei NOCA502F
==================================

Carbohydrate-active enzymes of this genome, by CAZy family (locus or protein name [GenBank protein]).
Taxonomy ID: 2014
Lineage: cellular organisms; Bacteria; Bacillati; Actinomycetota; Actinomycetes; Streptosporangiales; Nocardiopsidaceae; Nocardiopsis
Glycoside Hydrolases (GH) in 73 proteins; GlycosylTransferases (GT) in 58 proteins; Polysaccharide Lyases (PL) in 7 proteins; Carbohydrate Esterases (CE) in 10 proteins; Auxiliary Activitys (AA) in 4 proteins; Carbohydrate-Binding Modules (CBM) in 33 proteins

GH1 (3): A9R04_07680 [APC34577.1]; A9R04_19340 [APC36699.1]; A9R04_16035 [APC36104.1]
GH2 (3): A9R04_02185 [APC33588.1]; A9R04_09085 [APC34837.1]; A9R04_27465 [APC38175.1]
GH3 (4): A9R04_06905 [APC34435.1]; A9R04_08765 [APC34779.1]; A9R04_21920 [APC37162.1]; A9R04_00405 [APC33260.1]
GH3+CBM6 (1): A9R04_01945 [APC33542.1]
GH5+CBM2 (1): A9R04_15630 [APC36031.1]
GH5+CBM5 (1): A9R04_10425 [APC35073.1]
GH6+CBM2 (1): A9R04_24215 [APC37587.1]
GH10 (2): A9R04_23195 [APC37400.1]; A9R04_14530 [APC35824.1]
GH10+CBM2 (1): A9R04_15635 [APC36032.1]
GH11+CBM2 (1): A9R04_16935 [APC36268.1]
GH13 (7): A9R04_04755 [APC38275.1]; A9R04_07095 [APC34470.1]; A9R04_20025 [APC36819.1]; A9R04_04750 [APC34048.1]; A9R04_14785 [APC35871.1]; A9R04_17920 [APC36444.1]; A9R04_14900 [APC35893.1]
GH13+CBM20 (1): A9R04_08285 [APC34692.1]
GH15 (3): A9R04_26180 [APC37946.1]; A9R04_10610 [APC35109.1]; A9R04_01025 [APC38227.1]
GH16 (1): A9R04_11510 [APC35280.1]
GH16+CBM13 (1): A9R04_11250 [APC35229.1]
GH18 (1): A9R04_07435 [APC34532.1]
GH18+CBM5 (1): A9R04_22120 [APC37201.1]
GH20 (2): A9R04_15215 [APC35952.1]; A9R04_06615 [APC34379.1]
GH26 (1): A9R04_23140 [APC37390.1]
GH31 (1): A9R04_02265 [APC33604.1]
GH36 (2): A9R04_27460 [APC38605.1]; A9R04_02180 [APC33587.1]
GH42 (1): A9R04_01915 [APC33536.1]
GH43 (2): A9R04_08590 [APC38329.1]; A9R04_09065 [APC34833.1]
GH43+CBM91 (1): A9R04_15695 [APC36043.1]
GH51 (1): A9R04_07395 [APC34524.1]
GH64 (1): A9R04_27115 [APC38116.1]
GH65 (1): A9R04_09255 [APC34867.1]
GH74+CBM2 (1): A9R04_01925 [APC33538.1]
GH77 (1): A9R04_20315 [APC36873.1]
GH81 (1): A9R04_19740 [APC36769.1]
GH92 (1): A9R04_20840 [APC36961.1]
GH95 (1): A9R04_01920 [APC33537.1]
GH114 (1): A9R04_07445 [APC34534.1]
GH178 (1): A9R04_05475 [APC34174.1]
GH184 (2): A9R04_14205 [APC35763.1]; A9R04_22770 [APC37319.1]
GHnc (7): A9R04_04050 [APC33920.1]; A9R04_04045 [APC33919.1]; A9R04_24710 [APC37679.1]; A9R04_01775 [APC33508.1]; A9R04_27120 [APC38117.1]; A9R04_04240 [APC33955.1]; A9R04_23370 [APC37432.1]
GT1 (11): A9R04_26915 [APC38078.1]; A9R04_26835 [APC38064.1]; A9R04_26965 [APC38597.1]; A9R04_07620 [APC34565.1]; A9R04_26890 [APC38073.1]; A9R04_23125 (fragment) [APC37387.1]; A9R04_26840 [APC38065.1]; A9R04_26870 [APC38070.1]; A9R04_26910 [APC38077.1]; A9R04_25345 [APC37796.1]; A9R04_26970 [APC38088.1]
GT2 (14): A9R04_22585 [APC37287.1]; A9R04_14795 [APC35873.1]; A9R04_22090 [APC37195.1]; A9R04_11455 [APC35269.1]; A9R04_23130 [APC37388.1]; A9R04_11450 [APC35268.1]; A9R04_00440 [APC33267.1]; A9R04_17215 [APC36313.1]; A9R04_22145 [APC37205.1]; A9R04_12095 [APC35382.1]; A9R04_22640 (fragment) [APC37298.1]; A9R04_01150 [APC33392.1]; A9R04_11410 [APC35260.1]; A9R04_03430 [APC33814.1]
GT4 (15): A9R04_11425 [APC35263.1]; A9R04_01645 [APC33486.1]; A9R04_05485 [APC34175.1]; A9R04_07745 [APC34589.1]; A9R04_03590 [APC33839.1]; A9R04_06195 [APC34309.1]; A9R04_21815 [APC37143.1]; A9R04_18355 [APC36524.1]; A9R04_24990 [APC37732.1]; A9R04_22520 [APC37276.1]; A9R04_22140 [APC37204.1]; A9R04_06645 [APC38308.1]; A9R04_03640 [APC33848.1]; A9R04_18980 [APC36633.1]; A9R04_06625 [APC34381.1]
GT4+GT4 (1): A9R04_22505 [APC38537.1]
GT9 (2): A9R04_11415 [APC35261.1]; A9R04_11395 [APC35257.1]
GT20 (1): A9R04_24270 [APC37598.1]
GT28 (2): A9R04_12535 [APC35463.1]; A9R04_08125 [APC34662.1]
GT39 (1): A9R04_23635 [APC37479.1]
GT51 (4): A9R04_05470 [APC34173.1]; A9R04_27555 [APC38191.1]; A9R04_00685 [APC33311.1]; A9R04_04760 [APC34049.1]
GT119 (3): A9R04_08120 [APC34661.1]; A9R04_20165 [APC36845.1]; A9R04_00340 [APC33250.1]
GTnc (4): A9R04_11420 [APC35262.1]; A9R04_06725 [APC34400.1]; A9R04_22530 [APC37278.1]; A9R04_06730 [APC34401.1]
PL1 (3): A9R04_06170 [APC34304.1]; A9R04_17965 [APC36453.1]; A9R04_02690 [APC33678.1]
PL11 (1): A9R04_20775 [APC36949.1]
PL14 (1): A9R04_01515 [APC33461.1]
CE1 (1): A9R04_00230 [APC33233.1]
CE1+CBM2 (1): A9R04_14665 [APC35848.1]
CE4 (3): A9R04_07645 [APC34570.1]; A9R04_13125 [APC35570.1]; A9R04_07640 [APC34569.1]
CE8 (1): A9R04_10540 [APC35095.1]
CE9 (1): A9R04_21840 [APC37147.1]
CE14 (2): A9R04_22800 [APC37325.1]; A9R04_04005 [APC33911.1]
CEnc (1): A9R04_04405 [APC33988.1]
AA10 (3): A9R04_00605 [APC33297.1]; A9R04_20885 [APC36970.1]; A9R04_24605 [APC37660.1]
AA10+CBM2 (1): A9R04_15625 [APC36030.1]
CBM2 (1): A9R04_04545 [APC34011.1]
CBM2+GH18 (2): A9R04_05315 [APC34147.1]; A9R04_05320 [APC34148.1]
CBM2+GH48 (1): A9R04_15640 [APC36033.1]
CBM2+GH6 (2): A9R04_15645 [APC36034.1]; A9R04_20890 [APC36971.1]
CBM2+PL11 (1): A9R04_08255 [APC34687.1]
CBM4+GH9+CBM2 (1): A9R04_26145 [APC37939.1]
CBM5 (1): A9R04_00170 [APC33224.1]
CBM5+GH19 (1): A9R04_10245 [APC35038.1]
CBM6 (1): A9R04_15010 [APC35913.1]
CBM13 (2): A9R04_18100 [APC36479.1]; A9R04_10880 [APC35161.1]
CBM13+GH62 (1): A9R04_17970 [APC36454.1]
CBM35+PL9 (1): A9R04_08695 [APC34765.1]
CBM48+GH13 (3): A9R04_14775 [APC35870.1]; A9R04_17385 [APC36345.1]; A9R04_04740 [APC38274.1]
CBMnc (1): A9R04_24595 [APC37658.1]